# Lipid metabolism > lipid degradation > sphingolipid degradation > ceramidase activities > neutral ceramidase (NCER)

Organism: Acer truncatum
Source: MapMan bin assignment (PLAZA 5.0)

Genes assigned to this bin (3):
- Atru.chr13.171
- Atru.chr3.4051
- Atru.chr8.2131

Identifier: 5.7.5.2.1
Parent bin: Lipid metabolism > lipid degradation > sphingolipid degradation > ceramidase activities
